RNA biosynthesis > RNA polymerase II-dependent transcription > transcription co-activation > MEDIATOR complex > head module > component MED17
Zostera marina, MapMan bin assignment (PLAZA 5.0)

Identifier: 15.3.4.4.1.4
Parent bin: RNA biosynthesis > RNA polymerase II-dependent transcription > transcription co-activation > MEDIATOR complex > head module

Genes assigned to this bin (2):
- Zosma06g10670
- Zosma06g10750
